One subsystem of EMBL GEMs Sporosarcina psychrophila DSM 6497, a genome-scale metabolic model of Sporosarcina psychrophila DSM 6497: 3 reactions and 3 genes.
The model file names no subsystems; reactions are grouped by the subsystem or pathway that their identifiers have in BiGG, VMH, KEGG or MetaCyc, so a group may be only a fragment of its pathway.

1. Fatty acid  CoA ligase  hexadecanoate, EC 6.2.1.3
   ATP + CoA + Hexadecanoate (n-C16:0) -> AMP + Palmitoyl-CoA (n-C16:0CoA) + Diphosphate  (cytosol)
   Genes: WP_067205116.1 or WP_067207833.1 or WP_067212073.1

2. Fatty acid  CoA ligase  hexadecenoate
   ATP + CoA + Hexadecenoate (n-C16:1) -> AMP + Hexadecenoyl-CoA (n-C16:1CoA) + Diphosphate  (cytosol)
   Genes: WP_067205116.1 or WP_067207833.1 or WP_067212073.1

3. Fatty acid  CoA ligase  octadecenoate
   ATP + CoA + Octadecenoate (n-C18:1) -> AMP + Octadecenoyl-CoA (n-C18:1CoA) + Diphosphate  (cytosol)
   Genes: WP_067205116.1 or WP_067207833.1 or WP_067212073.1

Subsystem: Fatty acid activation